S-adenosylmethioninamine biosynthesis in Bos mutus

Class: Amine and polyamine biosynthesis. Proteins placed by automatic annotation (unreviewed entries).

Sub-pathway: S-adenosylmethioninamine from S-adenosyl-L-methionine
Step 1 of 1: adenosylmethionine decarboxylase (EC 4.1.1.50). Genes: E5288_WYG001323 (A0A6B0R9Z7), E5288_WYG010588 (A0A6B0RYX9)
  S-adenosyl-L-methionine + H(+) = S-adenosyl 3-(methylsulfanyl)propylamine + CO2 [RHEA:15981]
